Biotin biosynthesis in Fusarium longipes

Class: Cofactor biosynthesis. Proteins placed by automatic annotation (unreviewed entries).

Other members. Genes: FLONG3_11380 (A0A395RFB4), FLONG3_9594 (A0A395RWK3)
